Starch and sucrose metabolism - Caulobacter vibrioides NA1000
KEGG pathway ccs00500
Organism: Caulobacter vibrioides NA1000 (Prokaryotes > Bacteria > Alphaproteobacteria > Caulobacter)
Derived from the reference map by orthology, which does not show that the pathway is active here.
Class: Metabolism > Carbohydrate metabolism

Reactions
* D-Glucose 1-phosphate => UDP-glucose. UTP + D-Glucose 1-phosphate <=> Diphosphate + UDP-glucose (R00289, EC 2.7.7.9). Catalysed by UTP--glucose-1-phosphate uridylyltransferase: CCNA_03752.
* D-Glucose 1-phosphate <=> D-Glucose 6-phosphate (R08639, EC 5.4.2.2). Catalysed by phosphoglucomutase: CCNA_00083; phosphomannomutase / phosphoglucomutase: CCNA_02347.
* D-Glucose => D-Glucose 6-phosphate. ATP + D-Glucose <=> ADP + D-Glucose 6-phosphate (R00299, EC 2.7.1.2). Catalysed by glucokinase: glk (CCNA_02133), CCNA_03269.
* D-Glucose 6-phosphate <=> D-Fructose 6-phosphate (R00771, EC 5.3.1.9). Catalysed by glucose-6-phosphate isomerase: CCNA_00222.
* Cellobiose => D-Glucose. Cellobiose + H2O <=> 2 D-Glucose (R00306, EC 3.2.1.21). Catalysed by beta-glucosidase: CCNA_00839, CCNA_01019, CCNA_01162, CCNA_01832, celD (CCNA_02131), CCNA_03149; beta-glucosidase: CCNA_02220.
* Cellulose => Cellodextrin. Cellulose + H2O <=> Cellulose + Cellodextrin (R11307, EC 3.2.1.4). Catalysed by endoglucanase: CCNA_02310.
* Cellodextrin => Cellobiose + D-Glucose. Cellodextrin + (n-2) H2O <=> (n-2) D-Glucose + Cellobiose (R02887, EC 3.2.1.21). Catalysed by beta-glucosidase: CCNA_00839, CCNA_01019, CCNA_01162, CCNA_01832, celD, CCNA_03149; beta-glucosidase: CCNA_02220.
* Cellodextrin <=> Cellobiose (R11308, EC 3.2.1.4). Catalysed by endoglucanase: CCNA_02310.
* Starch => D-Glucose. Starch + H2O <=> D-Glucose + Starch (R01790, EC 3.2.1.3). Catalysed by glucoamylase: CCNA_02365.
* Maltose => D-Glucose. Maltose + H2O <=> 2 D-Glucose (R00028, EC 3.2.1.20). Catalysed by alpha-glucosidase: CCNA_00838, CCNA_02368.
* Dextrin => D-Glucose. Dextrin + H2O <=> D-Glucose + Dextrin (R01791, EC 3.2.1.3). Catalysed by glucoamylase: CCNA_02365.
* Sucrose => D-Glucose + D-Fructose. Sucrose + H2O <=> D-Fructose + D-Glucose (R00801, EC 3.2.1.20). Catalysed by alpha-glucosidase: CCNA_00838, CCNA_02368.
* D-Fructose => D-Fructose 6-phosphate. ATP + D-Fructose <=> ADP + D-Fructose 6-phosphate (R00760, EC 2.7.1.4). Catalysed by fructokinase: CCNA_01192, CCNA_02549.
* Sucrose => D-Fructose + Amylose. Sucrose + Amylose <=> D-Fructose + Amylose (R01823, EC 2.4.1.4). Catalysed by amylosucrase: CCNA_01193.
* beta-D-Glucoside => D-Glucose. beta-D-Glucoside + H2O <=> D-Glucose + ROH (R03527, EC 3.2.1.21). Catalysed by beta-glucosidase: CCNA_00839, CCNA_01019, CCNA_01162, CCNA_01832, celD, CCNA_03149; beta-glucosidase: CCNA_02220.
